Organism: Oryza brachyantha
Source: MapMan bin assignment (PLAZA 5.0)

Genes assigned to this bin (2):
- OB0037G10230
- OB06G11980

MapMan bin: Carbohydrate metabolism > starch metabolism > biosynthesis > starch synthase activities > granule-bound starch (amylose) synthase
Identifier: 3.2.2.4.6
Parent bin: Carbohydrate metabolism > starch metabolism > biosynthesis > starch synthase activities
